# Biosynthesis of various plant secondary metabolites - Tardiphaga robiniae
KEGG pathway trb00999
Organism: Tardiphaga robiniae (Prokaryotes > Bacteria > Alphaproteobacteria > Tardiphaga)
Genes are placed on KEGG's reference pathway by orthology. The organism may not use every step.
Class: Metabolism > Biosynthesis of other secondary metabolites

Reactions
- L-Methionine => S-Adenosyl-L-methionine. Orthophosphate + Diphosphate + S-Adenosyl-L-methionine <=> ATP + L-Methionine + H2O (R00177, EC 2.5.1.6). Catalysed by S-adenosylmethionine synthetase: HB776_03410.
- cis-beta-D-Glucosyl-2-hydroxycinnamate => cis-2-Hydroxycinnamate. cis-beta-D-Glucosyl-2-hydroxycinnamate + H2O <=> cis-2-Hydroxycinnamate + D-Glucose (R04998, EC 3.2.1.21). Catalysed by beta-glucosidase: HB776_12140.
- 3-Dehydroshikimate => 3,5-Dehydroshikimate. 3-Dehydroshikimate + NADP+ <=> 3,5-Dehydroshikimate + NADPH + H+ (R12885, EC 1.1.1.25). Catalysed by shikimate dehydrogenase: HB776_30280.
